Pathway: Selenocompound metabolism - Methylomonas stagni
KEGG pathway msta00450
Organism: Methylomonas stagni (Prokaryotes > Bacteria > other Gammaproteobacteria > Methylomonas)
Projected from a reference pathway through KEGG orthologs, so not all of it need apply to this organism.
Only part of this genome's gene assignments is listed here.
Class: Metabolism > Metabolism of other amino acids

Reactions
* Selenate => Adenylyl selenate. ATP + Selenate <=> Diphosphate + Adenylyl selenate (R04929, EC 2.7.7.4). Catalysed by sulfate adenylyltransferase subunit 2: cysD (ACP4CD_19230).
